# Protein processing in endoplasmic reticulum - Granulosicoccus antarcticus
KEGG pathway gai04141
Organism: Granulosicoccus antarcticus (Prokaryotes > Bacteria > other Gammaproteobacteria > Granulosicoccus)
Genes are placed on KEGG's reference pathway by orthology. The organism may not use every step.
Class: Genetic Information Processing > Folding, sorting and degradation

The endoplasmic reticulum (ER) is a subcellular organelle where proteins are folded with the help of lumenal chaperones. Newly synthesized peptides enter the ER via the sec61 pore and are glycosylated. Correctly folded proteins are packaged into transport vesicles that shuttle them to the Golgi complex. Misfolded proteins are retained within the ER lumen in complex with molecular chaperones. Proteins that are terminally misfolded bind to BiP and are directed toward degradation through the proteasome in a process called ER-associated degradation (ERAD). Accumulation of misfolded proteins in the ER causes ER stress and activates a signaling pathway called the unfolded protein response (UPR). In certain severe situations, however, the protective mechanisms activated by the UPR are not sufficient to restore normal ER function and cells die by apoptosis.

Genes
- htpG (IMCC3135_29715): molecular chaperone HtpG [K04079]
- IMCC3135_15450: hypothetical protein [K13993]
